Other types of O-glycan biosynthesis - Streptomyces actuosus
KEGG pathway sact00514
Organism: Streptomyces actuosus (Prokaryotes > Bacteria > Actinomycetota > Streptomyces)
The steps and any description are KEGG's general ones. This genome's genes are matched to them by orthology.
Only part of this genome's gene assignments is listed here.
Class: Metabolism > Glycan biosynthesis and metabolism

[Reactions]
Dolichyl phosphate D-mannose + [Protein]-L-serine <=> Dolichyl phosphate + G13027 (R07620, EC 2.4.1.109). Catalysed by dolichyl-phosphate-mannose-protein mannosyltransferase: DMT42_16630.
